Organism: Cenchrus purpureus
Source: MapMan bin assignment (PLAZA 5.0)

Genes assigned to this bin (2):
- GWHGAORA026872
- GWHGAORA055228

MapMan bin: Cell cycle organisation > cell cycle control > cyclin-dependent regulation > cyclin activities > cyclin (CYCJ)
Identifier: 13.1.1.1.6
Parent bin: Cell cycle organisation > cell cycle control > cyclin-dependent regulation > cyclin activities
